# Streptomycin biosynthesis - Bradyrhizobium yuanmingense CB1024
KEGG pathway byu00521
Organism: Bradyrhizobium yuanmingense CB1024 (Prokaryotes > Bacteria > Alphaproteobacteria > Hyphomicrobiales)
Genes are placed on KEGG's reference pathway by orthology. The organism may not use every step.
Only part of this genome's gene assignments is listed here.
Class: Metabolism > Biosynthesis of other secondary metabolites

[Reactions]
D-Glucose 1-phosphate <=> D-Glucose 6-phosphate (R08639, EC 5.4.2.2). Catalysed by phosphoglucomutase: pgm (N2605_05110).
